# Protein translocation > nucleus > nucleocytoplasmic transport > nuclear pore complex (NPC) > nuclear basket > nucleoporin (NUP1/NUP136)

Organism: Brachypodium distachyon
Source: MapMan bin assignment (PLAZA 5.0)

Genes assigned to this bin (2):
- Bradi1g06310
- LOC100842057 (nuclear pore complex protein NUP1)

Identifier: 23.5.1.1.5.3
Parent bin: Protein translocation > nucleus > nucleocytoplasmic transport > nuclear pore complex (NPC) > nuclear basket
